External stimuli response > temperature > cold response
Sequoiadendron giganteum, MapMan bin assignment (PLAZA 5.0)

Identifier: 26.4.3
Parent bin: External stimuli response > temperature
Child terms with annotated genes: External stimuli response > temperature > cold response > cold sensor (COLD1) (3); External stimuli response > temperature > cold response > cold-responsive mRNA chaperone (CSD) (2); External stimuli response > temperature > cold response > cold-responsive protein kinase (CRPK) (3); External stimuli response > temperature > cold response > ICE-CBF cold acclimation transcriptional cascade (6)

External stimuli response > temperature > cold response > cold sensor (COLD1) (3):
SEGI_29432, SEGI_05893, SEGI_13634

External stimuli response > temperature > cold response > cold-responsive mRNA chaperone (CSD) (2):
SEGI_08808, SEGI_40891

External stimuli response > temperature > cold response > cold-responsive protein kinase (CRPK) (3):
SEGI_05267, SEGI_21724, SEGI_27851

External stimuli response > temperature > cold response > ICE-CBF cold acclimation transcriptional cascade (6):
SEGI_06552, SEGI_08360, SEGI_10286, SEGI_18086, SEGI_22962, SEGI_24371
